Vesicle trafficking > endocytic trafficking > ESCRT-mediated sorting > ESCRT-I complex > component VPS23
Aquilegia oxysepala, MapMan bin assignment (PLAZA 5.0)

Identifier: 22.4.1.1.1
Parent bin: Vesicle trafficking > endocytic trafficking > ESCRT-mediated sorting > ESCRT-I complex

Genes assigned to this bin (1):
- Aqoxy1G01775
